Multi-process regulation > calcium-dependent signalling > SnRK2-interacting calcium sensor activities > SRC2-clade calcium sensor
Durio zibethinus, MapMan bin assignment (PLAZA 5.0)

Identifier: 27.7.3.4
Parent bin: Multi-process regulation > calcium-dependent signalling > SnRK2-interacting calcium sensor activities

Genes assigned to this bin (6):
Duzib093G0614, Duzib133G0035, Duzib138G0289, Duzib138G1181, Duzib138G1565, Duzib177G1046
